A KEGG organism pathway
Organism: Kaistella antarctica (Prokaryotes > Bacteria > Bacteroidota > Kaistella)
The steps and any description are KEGG's general ones. This genome's genes are matched to them by orthology.
Only part of this genome's gene assignments is listed here.

## Reactions
- L-Leucine <=> 4-Methyl-2-oxopentanoate. L-Leucine + 2-Oxoglutarate <=> 4-Methyl-2-oxopentanoate + L-Glutamate (R01090, EC 2.6.1.42). Catalysed by branched-chain amino acid aminotransferase: ilvK (NCTC13489_00786).
- 4-Methyl-2-oxopentanoate + Thiamin diphosphate => 3-Methyl-1-hydroxybutyl-ThPP. 4-Methyl-2-oxopentanoate + Thiamin diphosphate <=> 3-Methyl-1-hydroxybutyl-ThPP + CO2 (R07601, EC 1.2.4.4). Catalysed by 2-oxoisovalerate dehydrogenase E1 component: bfmBAB_1 (NCTC13489_00743).
- 3-Methyl-1-hydroxybutyl-ThPP + Enzyme N6-(lipoyl)lysine <=> [Dihydrolipoyllysine-residue (2-methylpropanoyl)transferase] S-(3-methylbutanoyl)dihydrolipoyllysine + Thiamin diphosphate (R07602, EC 1.2.4.4). Catalysed by 2-oxoisovalerate dehydrogenase E1 component: bfmBAB_1.
- Enzyme N6-(dihydrolipoyl)lysine => Enzyme N6-(lipoyl)lysine. Enzyme N6-(dihydrolipoyl)lysine + NAD+ <=> Enzyme N6-(lipoyl)lysine + NADH + H+ (R07618, EC 1.8.1.4). Catalysed by dihydrolipoyl dehydrogenase: pdhD (NCTC13489_00438), NCTC13489_00616.
- (S)-3-Hydroxy-3-methylglutaryl-CoA => Acetoacetate. (S)-3-Hydroxy-3-methylglutaryl-CoA <=> Acetyl-CoA + Acetoacetate (R01360, EC 4.1.3.4). Catalysed by hydroxymethylglutaryl-CoA lyase: yngG (NCTC13489_02331).
- (R)-Methylmalonyl-CoA <=> Succinyl-CoA (R00833, EC 5.4.99.2). Catalysed by methylmalonyl-CoA mutase: mutB_1 (NCTC13489_00545), mutB_2 (NCTC13489_02278).
- 3-Methyl-2-oxobutanoic acid + Thiamin diphosphate => 2-Methyl-1-hydroxypropyl-ThPP. 3-Methyl-2-oxobutanoic acid + Thiamin diphosphate <=> 2-Methyl-1-hydroxypropyl-ThPP + CO2 (R07599, EC 1.2.4.4). Catalysed by 2-oxoisovalerate dehydrogenase E1 component: bfmBAB_1.
- 2-Methyl-1-hydroxypropyl-ThPP + Enzyme N6-(lipoyl)lysine <=> [Dihydrolipoyllysine-residue (2-methylpropanoyl)transferase] S-(2-methylpropanoyl)dihydrolipoyllysine + Thiamin diphosphate (R07600, EC 1.2.4.4). Catalysed by 2-oxoisovalerate dehydrogenase E1 component: bfmBAB_1.
- (S)-3-Methyl-2-oxopentanoic acid + Thiamin diphosphate => 2-Methyl-1-hydroxybutyl-ThPP. (S)-3-Methyl-2-oxopentanoic acid + Thiamin diphosphate <=> 2-Methyl-1-hydroxybutyl-ThPP + CO2 (R07603, EC 1.2.4.4). Catalysed by 2-oxoisovalerate dehydrogenase E1 component: bfmBAB_1.
- Enzyme N6-(lipoyl)lysine + 2-Methyl-1-hydroxybutyl-ThPP => [Dihydrolipoyllysine-residue (2-methylpropanoyl)transferase] S-(2-methylbutanoyl)dihydrolipoyllysine + Thiamin diphosphate. 2-Methyl-1-hydroxybutyl-ThPP + Enzyme N6-(lipoyl)lysine <=> [Dihydrolipoyllysine-residue (2-methylpropanoyl)transferase] S-(2-methylbutanoyl)dihydrolipoyllysine + Thiamin diphosphate (R07604, EC 1.2.4.4). Catalysed by 2-oxoisovalerate dehydrogenase E1 component: bfmBAB_1.
- 2-Methylacetoacetyl-CoA => Propanoyl-CoA + Acetyl-CoA. Propanoyl-CoA + Acetyl-CoA <=> CoA + 2-Methylacetoacetyl-CoA (R00927, EC 2.3.1.16). Catalysed by acetyl-CoA acyltransferase: thlA_1 (NCTC13489_00534).
- Acetyl-CoA <=> Acetoacetyl-CoA. 2 Acetyl-CoA <=> CoA + Acetoacetyl-CoA (R00238, EC 2.3.1.16, 2.3.1.9). Catalysed by acetyl-CoA C-acetyltransferase: thlA_2 (NCTC13489_00556); acetyl-CoA acyltransferase: thlA_1.
- (S)-Methylmalonate semialdehyde => Methylmalonate. (S)-Methylmalonate semialdehyde + NAD+ + H2O <=> Methylmalonate + NADH + H+ (R03869, EC 1.2.1.3). Catalysed by aldehyde dehydrogenase (NAD+): calB (NCTC13489_00251), aldA (NCTC13489_02865).
- Acetoacetate <=> Acetoacetyl-CoA. Succinyl-CoA + Acetoacetate <=> Succinate + Acetoacetyl-CoA (R00410, EC 2.8.3.5). Catalysed by 3-oxoacid CoA-transferase subunit A: scoA (NCTC13489_00344); 3-oxoacid CoA-transferase subunit B: scoB (NCTC13489_00349).
- L-Valine <=> 3-Methyl-2-oxobutanoic acid. L-Valine + 2-Oxoglutarate <=> 3-Methyl-2-oxobutanoic acid + L-Glutamate (R01214, EC 2.6.1.42). Catalysed by branched-chain amino acid aminotransferase: ilvK.
- L-Isoleucine <=> (S)-3-Methyl-2-oxopentanoic acid. L-Isoleucine + 2-Oxoglutarate <=> (S)-3-Methyl-2-oxopentanoic acid + L-Glutamate (R02199, EC 2.6.1.42). Catalysed by branched-chain amino acid aminotransferase: ilvK.

Name of this pathway: Valine, leucine and isoleucine degradation - Kaistella antarctica
KEGG pathway cant00280
Class: Metabolism > Amino acid metabolism
